Bile acid biosynthesis in Spizella passerina

Class: Lipid metabolism. Proteins placed by automatic annotation (unreviewed entries).

Other members. Genes: Cyp7a1 (SPIPAS_R02129, A0A852K3P8)
